# Peptidoglycan biosynthesis - Caenibius sp. WL
KEGG pathway caen00550
Organism: Caenibius sp. WL (Prokaryotes > Bacteria > Alphaproteobacteria > Caenibius)
Projected from a reference pathway through KEGG orthologs, so not all of it need apply to this organism.
Only part of this genome's gene assignments is listed here.
Class: Metabolism > Glycan biosynthesis and metabolism

Peptidoglycan is a macromolecule made of long aminosugar strands cross-linked by short peptides. It forms the cell wall in bacteria surrounding the cytoplasmic membrane. The glycan strands are typically comprised of repeating N-acetylglucosamine (GlcNAc) and N-acetylmuramic acid (MurNAc) disaccharides. Each MurNAc is linked to a peptide of three to five amino acid residues. Disaccharide subunits are first assembled on the cytoplasmic side of the bacterial membrane on a polyisoprenoid anchor (lipid I and II). Polymerization of disaccharide subunits by transglycosylases and cross-linking of glycan strands by transpeptidases occur on the other side of the membrane. Bacterial cell wall biosynthesis inhibitors form a major class of antibiotics.

## Reactions
- UDP-N-acetyl-alpha-D-glucosamine => UDP-N-acetyl-3-(1-carboxyvinyl)-D-glucosamine. Phosphoenolpyruvate + UDP-N-acetyl-alpha-D-glucosamine <=> UDP-N-acetyl-3-(1-carboxyvinyl)-D-glucosamine + Orthophosphate (R00660, EC 2.5.1.7). Catalysed by UDP-N-acetylglucosamine 1-carboxyvinyltransferase: murA (K5X80_03010).
- UDP-N-acetyl-3-(1-carboxyvinyl)-D-glucosamine => UDP-N-acetylmuramate. UDP-N-acetylmuramate + NAD+ <=> UDP-N-acetyl-3-(1-carboxyvinyl)-D-glucosamine + NADH + H+ (R03191, EC 1.3.1.98). Catalysed by UDP-N-acetylmuramate dehydrogenase: murB (K5X80_15125).
- UDP-N-acetylmuramate => UDP-N-acetylmuramoyl-L-alanine. ATP + UDP-N-acetylmuramate + L-Alanine <=> ADP + Orthophosphate + UDP-N-acetylmuramoyl-L-alanine (R03193, EC 6.3.2.8). Catalysed by UDP-N-acetylmuramate--alanine ligase: K5X80_09240, murC (K5X80_15130).
- UDP-N-acetylmuramoyl-L-alanine => UDP-N-acetylmuramoyl-L-alanyl-D-glutamate. ATP + UDP-N-acetylmuramoyl-L-alanine + D-Glutamate <=> ADP + Orthophosphate + UDP-N-acetylmuramoyl-L-alanyl-D-glutamate (R02783, EC 6.3.2.9). Catalysed by UDP-N-acetylmuramoylalanine--D-glutamate ligase: murD (K5X80_15145).
- UDP-N-acetylmuramoyl-L-alanyl-gamma-D-glutamyl-L-lysine + D-Alanyl-D-alanine => UDPMurNAc(oyl-L-Ala-D-gamma-Glu-L-Lys-D-Ala-D-Ala). ATP + UDP-N-acetylmuramoyl-L-alanyl-gamma-D-glutamyl-L-lysine + D-Alanyl-D-alanine <=> ADP + Orthophosphate + UDPMurNAc(oyl-L-Ala-D-gamma-Glu-L-Lys-D-Ala-D-Ala) (R04573, EC 6.3.2.10). Catalysed by UDP-N-acetylmuramoyl-tripeptide--D-alanyl-D-alanine ligase: K5X80_15155.
- UDPMurNAc(oyl-L-Ala-D-gamma-Glu-L-Lys-D-Ala-D-Ala) + di-trans,poly-cis-Undecaprenyl phosphate => MurAc(oyl-L-Ala-D-gamma-Glu-L-Lys-D-Ala-D-Ala)-diphospho-undecaprenol. UDPMurNAc(oyl-L-Ala-D-gamma-Glu-L-Lys-D-Ala-D-Ala) + di-trans,poly-cis-Undecaprenyl phosphate <=> UMP + MurAc(oyl-L-Ala-D-gamma-Glu-L-Lys-D-Ala-D-Ala)-diphospho-undecaprenol (R05629, EC 2.7.8.13). Catalysed by phospho-N-acetylmuramoyl-pentapeptide-transferase: mraY (K5X80_15150).
- MurAc(oyl-L-Ala-D-gamma-Glu-L-Lys-D-Ala-D-Ala)-diphospho-undecaprenol => Undecaprenyl-diphospho-N-acetylmuramoyl-(N-acetylglucosamine)-L-alanyl-gamma-D-glutamyl-L-lysyl-D-alanyl-D-alanine. MurAc(oyl-L-Ala-D-gamma-Glu-L-Lys-D-Ala-D-Ala)-diphospho-undecaprenol + UDP-N-acetyl-alpha-D-glucosamine <=> Undecaprenyl-diphospho-N-acetylmuramoyl-(N-acetylglucosamine)-L-alanyl-gamma-D-glutamyl-L-lysyl-D-alanyl-D-alanine + UDP (R05662, EC 2.4.1.227). Catalysed by UDP-N-acetylglucosamine--N-acetylmuramyl-(pentapeptide) pyrophosphoryl-undecaprenol N-acetylglucosamine transferase: murG (K5X80_15135).
- UDP-N-acetylmuramoyl-L-alanyl-D-glutamate => UDP-N-acetylmuramoyl-L-alanyl-gamma-D-glutamyl-meso-2,6-diaminopimelate. ATP + UDP-N-acetylmuramoyl-L-alanyl-D-glutamate + meso-2,6-Diaminoheptanedioate <=> ADP + Orthophosphate + UDP-N-acetylmuramoyl-L-alanyl-gamma-D-glutamyl-meso-2,6-diaminopimelate (R02788, EC 6.3.2.13). Catalysed by UDP-N-acetylmuramoyl-L-alanyl-D-glutamate--2,6-diaminopimelate ligase: K5X80_15160.
- UDP-N-acetylmuramoyl-L-alanyl-gamma-D-glutamyl-meso-2,6-diaminopimelate + D-Alanyl-D-alanine => UDP-N-acetylmuramoyl-L-alanyl-D-glutamyl-6-carboxy-L-lysyl-D-alanyl-D-alanine. ATP + UDP-N-acetylmuramoyl-L-alanyl-gamma-D-glutamyl-meso-2,6-diaminopimelate + D-Alanyl-D-alanine <=> ADP + Orthophosphate + UDP-N-acetylmuramoyl-L-alanyl-D-glutamyl-6-carboxy-L-lysyl-D-alanyl-D-alanine (R04617, EC 6.3.2.10). Catalysed by UDP-N-acetylmuramoyl-tripeptide--D-alanyl-D-alanine ligase: K5X80_15155.
- UDP-N-acetylmuramoyl-L-alanyl-D-glutamyl-6-carboxy-L-lysyl-D-alanyl-D-alanine + di-trans,poly-cis-Undecaprenyl phosphate => Undecaprenyl-diphospho-N-acetylmuramoyl-L-alanyl-D-glutamyl-meso-2,6-diaminopimeloyl-D-alanyl-D-alanine. UDP-N-acetylmuramoyl-L-alanyl-D-glutamyl-6-carboxy-L-lysyl-D-alanyl-D-alanine + di-trans,poly-cis-Undecaprenyl phosphate <=> UMP + Undecaprenyl-diphospho-N-acetylmuramoyl-L-alanyl-D-glutamyl-meso-2,6-diaminopimeloyl-D-alanyl-D-alanine (R05630, EC 2.7.8.13). Catalysed by phospho-N-acetylmuramoyl-pentapeptide-transferase: mraY.
- Undecaprenyl-diphospho-N-acetylmuramoyl-L-alanyl-D-glutamyl-meso-2,6-diaminopimeloyl-D-alanyl-D-alanine => Undecaprenyl-diphospho-N-acetylmuramoyl-(N-acetylglucosamine)-L-alanyl-D-glutamyl-meso-2,6-diaminopimeloyl-D-alanyl-D-alanine. Undecaprenyl-diphospho-N-acetylmuramoyl-L-alanyl-D-glutamyl-meso-2,6-diaminopimeloyl-D-alanyl-D-alanine + UDP-N-acetyl-alpha-D-glucosamine <=> Undecaprenyl-diphospho-N-acetylmuramoyl-(N-acetylglucosamine)-L-alanyl-D-glutamyl-meso-2,6-diaminopimeloyl-D-alanyl-D-alanine + UDP (R05032, EC 2.4.1.227). Catalysed by UDP-N-acetylglucosamine--N-acetylmuramyl-(pentapeptide) pyrophosphoryl-undecaprenol N-acetylglucosamine transferase: murG.
- UDP-N-acetyl-3-(1-carboxyvinyl)-D-glucosamine => UDP-N-acetylmuramate. UDP-N-acetylmuramate + NADP+ <=> UDP-N-acetyl-3-(1-carboxyvinyl)-D-glucosamine + NADPH + H+ (R03192, EC 1.3.1.98). Catalysed by UDP-N-acetylmuramate dehydrogenase: murB.
- D-Alanine <=> D-Alanyl-D-alanine. ATP + 2 D-Alanine <=> ADP + Orthophosphate + D-Alanyl-D-alanine (R01150, EC 6.3.2.4). Catalysed by D-alanine-D-alanine ligase: K5X80_15120.
- trans,trans-Farnesyl diphosphate => di-trans,poly-cis-Undecaprenyl diphosphate. trans,trans-Farnesyl diphosphate + 8 Isopentenyl diphosphate <=> di-trans,poly-cis-Undecaprenyl diphosphate + 8 Diphosphate (R06447, EC 2.5.1.31). Catalysed by undecaprenyl diphosphate synthase: uppS (K5X80_11745).
- di-trans,poly-cis-Undecaprenyl diphosphate => di-trans,poly-cis-Undecaprenyl phosphate. di-trans,poly-cis-Undecaprenyl diphosphate + H2O <=> di-trans,poly-cis-Undecaprenyl phosphate + Orthophosphate (R05627, EC 3.6.1.27). Catalysed by undecaprenyl-diphosphatase: K5X80_03135.

## Other genes on the map
- K5X80_15165: penicillin-binding protein 2 [K03587; EC 3.4.16.4]
- mtgA (K5X80_15600): monofunctional biosynthetic peptidoglycan transglycosylase [K03814; EC 2.4.99.28]
- K5X80_04915: PBP1A family penicillin-binding protein [K05366; EC 2.4.99.28, 3.4.16.4]
- K5X80_09625: transglycosylase domain-containing protein [K05366; EC 2.4.99.28, 3.4.16.4]
- mrdA (K5X80_10600): penicillin-binding protein 2 [K05515; EC 3.4.16.4]
- rodA (K5X80_10605): peptidoglycan glycosyltransferase [K05837; EC 2.4.99.28]
